Selenocysteinyl-tRNA(Sec) biosynthesis in Acinetobacter equi

Class: Aminoacyl-tRNA biosynthesis. Proteins placed by automatic annotation (unreviewed entries).

Sub-pathway: L-seryl-tRNA(Sec) from L-serine and tRNA(Sec)
Step 1 of 1: serine--tRNA ligase (EC 6.1.1.11). Genes: serS (AOY20_00815, A0A0N7GXA8)
  tRNA(Sec) + L-serine + ATP = L-seryl-tRNA(Sec) + AMP + diphosphate + H(+) [RHEA:42580]
  tRNA(Ser) + L-serine + ATP = L-seryl-tRNA(Ser) + AMP + diphosphate + H(+) [RHEA:12292]
